A KEGG organism pathway
Organism: Mycolicibacterium moriokaense (Prokaryotes > Bacteria > Actinomycetota > Mycolicibacterium)
Genes are placed on KEGG's reference pathway by orthology. The organism may not use every step.

Interactions and regulation (reference wiring, genes placed by orthology):
* Key: -> activation, -| inhibition, => induced expression, =| repressed expression, --- binding, -+- dissociation, ..> indirect effect, -/- lost interaction, ... state change.
* MMOR_22290 [MMAB] -> Cob(II)alamin (binding/association)
* Cobamide coenzyme -> mutA/MMOR_37140 [MUT]
* Cobamide coenzyme --- MMOR_22920 [MMAA]/MMOR_37130 [MMAA]
* MMOR_22920 [MMAA]/MMOR_37130 [MMAA] --- mutA/MMOR_37140 [MUT]

Genes:
* MMOR_22290: cob(I)yrinic acid a,c-diamide adenosyltransferase [K00798; EC 2.5.1.17]
* MMOR_22920: LAO/AO transport system ATPase [K07588; EC 3.6.5.-]
* MMOR_37130: ATPase/protein kinase [K07588; EC 3.6.5.-]
* MMOR_37140: methylmalonyl-CoA mutase [K01847; EC 5.4.99.2]
* mutA (MMOR_37150): methylmalonyl-CoA mutase small subunit [K01847; EC 5.4.99.2]
* metH (MMOR_36180): methionine synthase [K00548; EC 2.1.1.13]

This pathway is Cobalamin transport and metabolism - Mycolicibacterium moriokaense.
KEGG pathway mmor04980
Class: Organismal Systems > Digestive system
